GMP biosynthesis in Pukyongiella litopenaei

Class: Purine metabolism. Proteins placed by automatic annotation (unreviewed entries).

Sub-pathway: GMP from XMP (L-Gln route)
Step 1 of 1: GMP synthase (glutamine-hydrolyzing) (EC 6.3.5.2). Genes: guaA (C6Y53_18195, A0A2S0MUN0)
  XMP + L-glutamine + ATP + H2O = GMP + L-glutamate + AMP + diphosphate + 2 H(+) [RHEA:11680]
